Cell wall organisation > cellulose > cellulose-hemicellulose network assembly > regulatory protein (KOBITO)
Helianthus annuus, MapMan bin assignment (PLAZA 5.0)

Identifier: 21.1.2.3
Parent bin: Cell wall organisation > cellulose > cellulose-hemicellulose network assembly

Genes assigned to this bin (4):
HanXRQChr10g0298651, HanXRQChr01g0020851, HanXRQChr13g0396081, HanXRQChr08g0236811
